Organism: Methylomonas koyamae. Proteins placed by automatic annotation (unreviewed entries).

Sub-pathway: 5-aminolevulinate from L-glutamyl-tRNA(Glu)
Step 1 of 2: glutamyl-tRNA reductase (EC 1.2.1.70). Genes: hemA (A1355_21340, A0A177P0K2)
  (S)-4-amino-5-oxopentanoate + tRNA(Glu) + NADP(+) = L-glutamyl-tRNA(Glu) + NADPH + H(+) [RHEA:12344]
Step 2 of 2: glutamate-1-semialdehyde 2,1-aminomutase (EC 5.4.3.8). Genes: hemL (A1355_14445, A0A177N4Y2)
  (S)-4-amino-5-oxopentanoate = 5-aminolevulinate [RHEA:14265]

Sub-pathway: coproporphyrinogen-III from 5-aminolevulinate
Step 1 of 4: porphobilinogen synthase (EC 4.2.1.24). Genes: A1355_08865 (A0A177NG93)
  2 5-aminolevulinate = porphobilinogen + 2 H2O + H(+) [RHEA:24064]
Step 2 of 4: hydroxymethylbilane synthase (EC 2.5.1.61). Genes: hemC (A1355_17120, A0A177PFF6)
  4 porphobilinogen + H2O = hydroxymethylbilane + 4 NH4(+) [RHEA:13185]
Step 3 of 4: uroporphyrinogen-III synthase (EC 4.2.1.75). Genes: A1355_17115 (A0A177PGS7)
  hydroxymethylbilane = uroporphyrinogen III + H2O [RHEA:18965]
Step 4 of 4: uroporphyrinogen decarboxylase (EC 4.1.1.37). Genes: hemE (A1355_01190, A0A177PDG8)
  uroporphyrinogen III + 4 H(+) = coproporphyrinogen III + 4 CO2 [RHEA:19865]

Sub-pathway: protoporphyrinogen-IX from coproporphyrinogen-III (AdoMet route)
Step 1 of 1: coproporphyrinogen dehydrogenase (EC 1.3.98.3). Genes: A1355_15490 (A0A177N191)
  coproporphyrinogen III + 2 S-adenosyl-L-methionine = protoporphyrinogen IX + 2 5'-deoxyadenosine + 2 L-methionine + 2 CO2 [RHEA:15425]

Sub-pathway: protoporphyrin-IX from protoporphyrinogen-IX
Step 1 of 1. Genes: A1355_14960 (A0A177N420)
  protoporphyrinogen IX + 3 A = protoporphyrin IX + 3 AH2 [RHEA:62000]

Pathway: protoporphyrin-IX biosynthesis (porphyrin-containing compound metabolism) in Methylomonas koyamae.
